A KEGG organism pathway
Organism: Salvelinus sp. IW2-2015 (Arctic char) (Eukaryotes > Animals > Fishes > other Teleostei)
Derived from the reference map by orthology, which does not show that the pathway is active here.

Interactions and regulation (reference wiring, genes placed by orthology):
- Key: -> activation, -| inhibition, => induced expression, =| repressed expression, --- binding, -+- dissociation, ..> indirect effect, -/- lost interaction, ... state change.
- elf2 group (elf2, elf1, 111957076 [ELF1_2_4], 111967489 [ELF1_2_4], 111967629 [ELF1_2_4], 111979258 [ELF1_2_4]) => casp7/111961772 [CASP7]/111963622 [CASP7]
- prdx4/111964319 [PRDX2_4] -| xiap/112072521 [XIAP]
- xiap/112072521 [XIAP] -| casp7/111961772 [CASP7]/111963622 [CASP7]
- casp7/111961772 [CASP7]/111963622 [CASP7] -| 111961818 [EGD1]; lmnb1/lmnb2; 111963357 [EIF5]; parp1
- 111957533 [ATF4]/111980403 [ATF4]/111981084 [ATF4] -| xiap/112072521 [XIAP] (repression)
- 111968136 [HTRA2] -| xiap/112072521 [XIAP]
- casp8 group (casp8, 111956905 [CASP8], 111957166 [CASP8], 111959935 [CASP8], 111975582 [CASP8], 111979568 [CASP8]) -> casp7/111961772 [CASP7]/111963622 [CASP7]
- 111953517 [EGFR] group (111953517 [EGFR], 111956947 [EGFR], 111972787 [EGFR], 111979429 [EGFR]) -> kras/111952297 [KRAS]/zgc:55558
- the complex of 112073738 [STK3] + 112069981 [SAV1] + lats2/111954348 [LATS1_2]/112068175 [LATS1_2] -| xiap/112072521 [XIAP] (repression)
- 111954312 [MAP3K5] group (111954312 [MAP3K5], 111958856 [MAP3K5], 111973164 [MAP3K5], 112070550 [MAP3K5]) -> mapk10 group (mapk10, 111951896 [JNK], 111961224 [JNK], 111964417 [JNK], 111965385 [JNK], 111967720 [JNK], 111978139 [JNK], 111978569 [JNK]) (indirect effect)
- mapk10 group -> 111956675 [JUN] group (111956675 [JUN], 111972264 [JUN], 111975849 [JUN], 111979459 [JUN], 112074546 [JUN], 112075772 [JUN]) (phosphorylation)
- 111956675 [JUN] group => 111954644 [DUSP10]/111973375 [DUSP10]
- 111954644 [DUSP10]/111973375 [DUSP10] -| mapk10 group
- atm -> 112070562 [TP63]/112077657 [TP63]
- 112075769 [ATR] -> 112070562 [TP63]/112077657 [TP63]
- traf6 -> the complex of 112068181 [MAP3K7IP2] + 111954252 [MAP3K7] group (111954252 [MAP3K7], 111963129 [MAP3K7], 111968864 [MAP3K7], 111972810 [MAP3K7])
- 111954252 [MAP3K7] group -> 111982398 [MAP2K7]/112068003 [MAP2K7] (phosphorylation)
- 111982398 [MAP2K7]/112068003 [MAP2K7] -> mapk10 group (phosphorylation)

Genes:
- 111961818: transcription factor BTF3 [K01527]
- 111955569: apoptotic protease-activating factor [K02084]
- 112072446: apoptotic protease-activating factor [K02084]
- traf6 (112077783): LOW QUALITY PROTEIN: TNF receptor-associated factor 6 [K03175; EC 2.3.2.27]
- 111963357: eukaryotic translation initiation factor 5 [K03262]
- prdx4 (111951016): peroxiredoxin-4 isoform X1 [K03386; EC 1.11.1.24]
- 111964319: peroxiredoxin-4 [K03386; EC 1.11.1.24]
- 111953517: melanoma receptor tyrosine-protein kinase [K04361; EC 2.7.10.1]
- 111956947: epidermal growth factor receptor-like isoform X1 [K04361; EC 2.7.10.1]
- 111972787: melanoma receptor tyrosine-protein kinase [K04361; EC 2.7.10.1]
- 111979429: epidermal growth factor receptor [K04361; EC 2.7.10.1]
- 111971459: LOW QUALITY PROTEIN: mitogen-activated protein kinase 1-like [K04371; EC 2.7.11.24]
- mapk3 (111982013): mitogen-activated protein kinase 1 [K04371; EC 2.7.11.24]
- 111957533: cyclic AMP-dependent transcription factor ATF-4 [K04374]
- 111980403: cyclic AMP-dependent transcription factor ATF-4 [K04374]
- 111981084: cyclic AMP-dependent transcription factor ATF-4 isoform X1 [K04374]
- 111961772: caspase-3-like [K04397; EC 3.4.22.60]
- 111963622: caspase-7 [K04397; EC 3.4.22.60]
- casp7 (111976969): caspase-7 isoform X1 [K04397; EC 3.4.22.60]
- 111956905: caspase-8 [K04398; EC 3.4.22.61]
- 111957166: caspase-8 isoform X1 [K04398; EC 3.4.22.61]
- 111959935: caspase-8-like isoform X1 [K04398; EC 3.4.22.61]
- 111975582: caspase-8 isoform X1 [K04398; EC 3.4.22.61]
- casp8 (111979249): caspase-8 [K04398; EC 3.4.22.61]
- 111979568: caspase-8 [K04398; EC 3.4.22.61]
- 112068181: TGF-beta-activated kinase 1 and MAP3K7-binding protein 2-like isoform X1 [K04404]
- 112073738: serine/threonine-protein kinase 3 [K04412]
- 111954312: mitogen-activated protein kinase kinase kinase 5-like isoform X1 [K04426; EC 2.7.11.25]
- 111958856: mitogen-activated protein kinase kinase kinase 5 [K04426; EC 2.7.11.25]
- 111973164: mitogen-activated protein kinase kinase kinase 5-like isoform X1 [K04426; EC 2.7.11.25]
- 112070550: mitogen-activated protein kinase kinase kinase 5-like isoform X1 [K04426; EC 2.7.11.25]
- 111954252: mitogen-activated protein kinase kinase kinase 7 isoform X1 [K04427; EC 2.7.11.25]
- 111963129: mitogen-activated protein kinase kinase kinase 7 [K04427; EC 2.7.11.25]
- 111968864: mitogen-activated protein kinase kinase kinase 7 [K04427; EC 2.7.11.25]
- 111972810: mitogen-activated protein kinase kinase kinase 7 isoform X1 [K04427; EC 2.7.11.25]
- 111982398: dual specificity mitogen-activated protein kinase kinase 7 isoform X1 [K04431; EC 2.7.12.2]
- 112068003: dual specificity mitogen-activated protein kinase kinase 7-like isoform X1 [K04431; EC 2.7.12.2]
- 111951896: mitogen-activated protein kinase 8 isoform X1 [K04440; EC 2.7.11.24]
- 111961224: mitogen-activated protein kinase 10-like isoform X1 [K04440; EC 2.7.11.24]
- 111964417: mitogen-activated protein kinase 9 [K04440; EC 2.7.11.24]
- 111965385: mitogen-activated protein kinase 9 isoform X1 [K04440; EC 2.7.11.24]
- 111967720: mitogen-activated protein kinase 8 isoform X1 [K04440; EC 2.7.11.24]
- 111978139: mitogen-activated protein kinase 8 isoform X1 [K04440; EC 2.7.11.24]
- 111978569: mitogen-activated protein kinase 8 isoform X1 [K04440; EC 2.7.11.24]
- mapk10 (111981403): mitogen-activated protein kinase 10 isoform X1 [K04440; EC 2.7.11.24]
- 111956675: transcription factor AP-1 [K04448]
- 111972264: transcription factor AP-1 isoform X1 [K04448]
- 111975849: transcription factor AP-1 [K04448]
- 111979459: transcription factor AP-1 [K04448]
- 112074546: transcription factor AP-1-like [K04448]
- 112075772: transcription factor AP-1-like [K04448]
- xiap (111965995): E3 ubiquitin-protein ligase XIAP [K04725; EC 2.3.2.27]
- 112072521: E3 ubiquitin-protein ligase XIAP-like isoform X1 [K04725; EC 2.3.2.27]
- aifm1 (111980256): apoptosis-inducing factor 1 [K04727; EC 1.-.-.-]
- atm (111958113): serine-protein kinase ATM isoform X1 [K04728; EC 2.7.11.1]
- tspo (111964151): translocator protein [K05770]
- 111969614: translocator protein [K05770]
- mfn2 (111966358): mitofusin 2 [K06030; EC 3.6.5.-]
- 112075769: LOW QUALITY PROTEIN: serine/threonine-protein kinase ATR-like [K06640; EC 2.7.11.1]
- lmnb1 (111961920): lamin-B1 [K07611]
- lmnb2 (111976153): LOW QUALITY PROTEIN: lamin-B2-like [K07611]
- 111952297: GTPase KRas [K07827]
- kras (111962485): GTPase KRas [K07827]
- zgc:55558 (112076192): GTPase KRas [K07827]
- 112067989: mitochondrial Rho GTPase 1-A-like isoform X1 [K07870; EC 3.6.5.-]
- 111968136: LOW QUALITY PROTEIN: serine protease HTRA2, mitochondrial-like [K08669; EC 3.4.21.108]
- 111955442: cytochrome c [K08738]
- 111971140: cytochrome c [K08738]
- 111975532: cytochrome c [K08738]
- 112069432: cytochrome c [K08738]
- 111954348: serine/threonine-protein kinase LATS1 isoform X1 [K08791; EC 2.7.11.1]
- lats2 (111959547): serine/threonine-protein kinase LATS2 [K08791; EC 2.7.11.1]
- 112068175: serine/threonine-protein kinase LATS1-like isoform X1 [K08791; EC 2.7.11.1]
- 111957076: ETS-related transcription factor Elf-1 [K09428]
- elf2 (111965718): ETS-related transcription factor Elf-2 isoform X1 [K09428]
- elf1 (111965879): LOW QUALITY PROTEIN: ETS-related transcription factor Elf-1-like [K09428]
- 111967489: LOW QUALITY PROTEIN: ETS-related transcription factor Elf-2-like [K09428]
- 111967629: ETS-related transcription factor Elf-4 [K09428]
- 111979258: ETS-related transcription factor Elf-1 [K09428]
- 112070562: LOW QUALITY PROTEIN: tumor protein 63-like [K10149]
- 112077657: tumor protein 63-like [K10149]
- birc6 (111951839): LOW QUALITY PROTEIN: baculoviral IAP repeat-containing protein 6-like [K10586; EC 2.3.2.23]
- 111977543: baculoviral IAP repeat-containing protein 6 isoform X1 [K10586; EC 2.3.2.23]
- 112069981: protein salvador homolog 1-like [K16686]
- 111950528: dynamin-1-like protein isoform X1 [K17065; EC 3.6.5.5]
- 111952544: dynamin-1-like protein isoform X1 [K17065; EC 3.6.5.5]
- si:dkey-32e23.4 (111957487): dynamin-1-like protein isoform X1 [K17065; EC 3.6.5.5]
- 111962765: dynamin-1-like protein [K17065; EC 3.6.5.5]
- 111954644: dual specificity protein phosphatase 10 [K20216; EC 3.1.3.16, 3.1.3.48]
- 111973375: dual specificity protein phosphatase 10-like [K20216; EC 3.1.3.16, 3.1.3.48]
- parp1 (111972730): poly [ADP-ribose] polymerase 1 isoform X1 [K24070; EC 2.4.2.30]

Name of this pathway: Apoptosis - fly - Salvelinus sp. IW2-2015 (Arctic char)
KEGG pathway salp04214
Class: Cellular Processes > Cell growth and death
